A KEGG organism pathway
Organism: Hydrogenophaga pseudoflava (Prokaryotes > Bacteria > Betaproteobacteria > Hydrogenophaga)
Genes are placed on KEGG's reference pathway by orthology. The organism may not use every step.

## Reactions
- Geranoyl-CoA => 3-(4-Methylpent-3-en-1-yl)pent-2-enedioyl-CoA. ATP + Geranoyl-CoA + HCO3- <=> ADP + Orthophosphate + 3-(4-Methylpent-3-en-1-yl)pent-2-enedioyl-CoA (R03494, EC 6.4.1.5). Catalysed by geranyl-CoA carboxylase alpha subunit: accA1 (HPF_03625), accA2 (HPF_12730); geranyl-CoA carboxylase beta subunit: HPF_03610, HPF_12725.
- 3-(4-Methylpent-3-en-1-yl)pent-2-enedioyl-CoA => 3-Hydroxy-3-(4-methylpent-3-en-1-yl)glutaryl-CoA. 3-Hydroxy-3-(4-methylpent-3-en-1-yl)glutaryl-CoA <=> 3-(4-Methylpent-3-en-1-yl)pent-2-enedioyl-CoA + H2O (R03493, EC 4.2.1.57). Catalysed by isohexenylglutaconyl-CoA hydratase: paaF2 (HPF_03620).
- 3-Hydroxy-3-(4-methylpent-3-en-1-yl)glutaryl-CoA => 7-Methyl-3-oxo-6-octenoyl-CoA. 3-Hydroxy-3-(4-methylpent-3-en-1-yl)glutaryl-CoA <=> 7-Methyl-3-oxo-6-octenoyl-CoA + Acetate (R08090, EC 4.1.3.4). Catalysed by hydroxymethylglutaryl-CoA lyase: yngG1 (HPF_12910), yngG2 (HPF_15960), yngG3 (HPF_21025), yngG4 (HPF_21775).
- 7-Methyl-3-oxo-6-octenoyl-CoA => 5-Methylhex-4-enoyl-CoA. 7-Methyl-3-oxo-6-octenoyl-CoA + CoA <=> 5-Methylhex-4-enoyl-CoA + Acetyl-CoA (R08091, EC 2.3.1.16). Catalysed by acetyl-CoA acyltransferase: fadA1 (HPF_03505), fadA2 (HPF_06065).
- (2E)-5-Methylhexa-2,4-dienoyl-CoA => 3-Hydroxy-5-methylhex-4-enoyl-CoA. (2E)-5-Methylhexa-2,4-dienoyl-CoA + H2O <=> 3-Hydroxy-5-methylhex-4-enoyl-CoA (R08093, EC 4.2.1.17). Catalysed by enoyl-CoA hydratase: echA2 (HPF_04285), echA3 (HPF_08100); 3-hydroxyacyl-CoA dehydrogenase / enoyl-CoA hydratase / 3-hydroxybutyryl-CoA epimerase: fadJ1 (HPF_10750), fadJ2 (HPF_12720).
- 3-Hydroxy-5-methylhex-4-enoyl-CoA => 5-Methyl-3-oxo-4-hexenoyl-CoA. 3-Hydroxy-5-methylhex-4-enoyl-CoA + NAD+ <=> 5-Methyl-3-oxo-4-hexenoyl-CoA + NADH + H+ (R08094, EC 1.1.1.35). Catalysed by 3-hydroxyacyl-CoA dehydrogenase / enoyl-CoA hydratase / 3-hydroxybutyryl-CoA epimerase: fadJ1, fadJ2.
- 5-Methyl-3-oxo-4-hexenoyl-CoA => 3-Methylcrotonyl-CoA. 5-Methyl-3-oxo-4-hexenoyl-CoA + CoA <=> 3-Methylcrotonyl-CoA + Acetyl-CoA (R08095, EC 2.3.1.16). Catalysed by acetyl-CoA acyltransferase: fadA1, fadA2.
- cis-2-Methyl-5-isopropylhexa-2,5-dienoyl-CoA => 3-Hydroxy-2,6-dimethyl-5-methylene-heptanoyl-CoA. cis-2-Methyl-5-isopropylhexa-2,5-dienoyl-CoA + H2O <=> 3-Hydroxy-2,6-dimethyl-5-methylene-heptanoyl-CoA (R06411, EC 4.2.1.17). Catalysed by enoyl-CoA hydratase: echA2, echA3; 3-hydroxyacyl-CoA dehydrogenase / enoyl-CoA hydratase / 3-hydroxybutyryl-CoA epimerase: fadJ1, fadJ2.
- trans-2-Methyl-5-isopropylhexa-2,5-dienoyl-CoA => 3-Hydroxy-2,6-dimethyl-5-methylene-heptanoyl-CoA. trans-2-Methyl-5-isopropylhexa-2,5-dienoyl-CoA + H2O <=> 3-Hydroxy-2,6-dimethyl-5-methylene-heptanoyl-CoA (R06412, EC 4.2.1.17). Catalysed by enoyl-CoA hydratase: echA2, echA3; 3-hydroxyacyl-CoA dehydrogenase / enoyl-CoA hydratase / 3-hydroxybutyryl-CoA epimerase: fadJ1, fadJ2.
- Links (R)-(+)-Citronellal and Citronellate. (R)-(+)-Citronellal + NAD+ + H2O <=> Citronellate + NADH + H+ (R08087, EC 1.2.1.-). Catalysed by citronellol/citronellal dehydrogenase: fadH1 (HPF_03605), fadH2 (HPF_12870).
- Citronellyl-CoA => Geranoyl-CoA. Citronellyl-CoA + Acceptor <=> Geranoyl-CoA + Reduced acceptor (R08089, EC 1.3.99.-). Catalysed by citronellyl-CoA dehydrogenase: acdA2 (HPF_03615).
- Links (S)-(-)-Citronellal and Citronellate. (S)-(-)-Citronellal + NAD+ + H2O <=> Citronellate + NADH + H+ (R08096, EC 1.2.1.-). Catalysed by citronellol/citronellal dehydrogenase: fadH1, fadH2.
- Links beta-Citronellol and (R)-(+)-Citronellal. beta-Citronellol + NAD+ <=> (R)-(+)-Citronellal + NADH + H+ (R10125, EC 1.1.1.-). Catalysed by citronellol/citronellal dehydrogenase: fadH1, fadH2.
- Links (-)-Citronellol and (S)-(-)-Citronellal. (-)-Citronellol + NAD+ <=> (S)-(-)-Citronellal + NADH + H+ (R10126, EC 1.1.1.-). Catalysed by citronellol/citronellal dehydrogenase: fadH1, fadH2.

Name of this pathway: Pinene, camphor and geraniol degradation - Hydrogenophaga pseudoflava
KEGG pathway hpse00907
Class: Metabolism > Metabolism of terpenoids and polyketides
